Pathway: Phosphotransferase system (PTS) - Thermoleptolyngbya sichuanensis
KEGG pathway theu02060
Organism: Thermoleptolyngbya sichuanensis (Prokaryotes > Bacteria > Cyanobacteriota > Thermoleptolyngbya)
Projected from a reference pathway through KEGG orthologs, so not all of it need apply to this organism.
Class: Environmental Information Processing > Membrane transport

Interactions and regulation (reference wiring, genes placed by orthology)
  D-Glucose is linked to HPC62_19610 [ptsG] (relation type not given).
  HPC62_19610 [ptsG] is linked to D-Glucose 6-phosphate (relation type not given).

Genes
  HPC62_19610: PTS transporter subunit EIIC [K02779; EC 2.7.1.199]
  ptsP (HPC62_19615): phosphoenolpyruvate--protein phosphotransferase [K23993; EC 2.7.3.9, 2.7.1.202]
